Organism: Oryza alta
Source: MapMan bin assignment (PLAZA 5.0)

Ligase (3):
GWHGAZTO007534 GWHGAZTO086629 GWHGAZTO037800

Ligase (3):
GWHGAZTO072477 GWHGAZTO032778 GWHGAZTO081812

Ligase (4):
GWHGAZTO021075, GWHGAZTO039815, GWHGAZTO072702, GWHGAZTO088576

Ligase (8):
GWHGAZTO033484, GWHGAZTO038049, GWHGAZTO041483, GWHGAZTO051113, GWHGAZTO052170, GWHGAZTO053039, GWHGAZTO097567, GWHGAZTO098592

Ligase (4):
GWHGAZTO019574, GWHGAZTO025240, GWHGAZTO071245, GWHGAZTO075259

Ligase (8):
GWHGAZTO001104, GWHGAZTO005706, GWHGAZTO008415, GWHGAZTO022720, GWHGAZTO038988, GWHGAZTO058037, GWHGAZTO060756, GWHGAZTO087658

Ligase (2):
GWHGAZTO015309, GWHGAZTO067195

Ligase heterodimer (4):
GWHGAZTO085067, GWHGAZTO020931, GWHGAZTO036133, GWHGAZTO072538

Ligase (4):
GWHGAZTO089860 GWHGAZTO066326 GWHGAZTO014733 GWHGAZTO042176

Ligase (4):
GWHGAZTO003402 GWHGAZTO022617 GWHGAZTO064739 GWHGAZTO000990

Ligase (3):
GWHGAZTO018892, GWHGAZTO047707, GWHGAZTO094330

Ligase (2):
GWHGAZTO081913, GWHGAZTO032884

Ligase (7):
GWHGAZTO005001, GWHGAZTO005002, GWHGAZTO015344, GWHGAZTO025609, GWHGAZTO057321, GWHGAZTO067221, GWHGAZTO091221

Ligase (9):
GWHGAZTO093826, GWHGAZTO055237, GWHGAZTO047855, GWHGAZTO032154, GWHGAZTO047043, GWHGAZTO094485, GWHGAZTO081195, GWHGAZTO046724, GWHGAZTO002875

Ligase (9):
GWHGAZTO042158, GWHGAZTO023866, GWHGAZTO009298, GWHGAZTO089845, GWHGAZTO000078, GWHGAZTO021743, GWHGAZTO076060, GWHGAZTO061612, GWHGAZTO026116

Ligase (6):
GWHGAZTO002680, GWHGAZTO014529, GWHGAZTO043844, GWHGAZTO055105, GWHGAZTO066417, GWHGAZTO091414

Ligase (8):
GWHGAZTO016512, GWHGAZTO020148, GWHGAZTO020149, GWHGAZTO041194, GWHGAZTO053306, GWHGAZTO068270, GWHGAZTO068271, GWHGAZTO071800

Ligase (5):
GWHGAZTO099089 GWHGAZTO052702 GWHGAZTO008884 GWHGAZTO000455 GWHGAZTO022080

Ligase (4):
GWHGAZTO082090 GWHGAZTO040887 GWHGAZTO053573 GWHGAZTO033063

Ligase (6):
GWHGAZTO060558, GWHGAZTO068055, GWHGAZTO007844, GWHGAZTO040167, GWHGAZTO016323, GWHGAZTO054387

Amidotransferase complex (6):
GWHGAZTO075713 GWHGAZTO012332 GWHGAZTO031755 GWHGAZTO064391 GWHGAZTO025776 GWHGAZTO045740

Ligase (6):
GWHGAZTO029316, GWHGAZTO036559, GWHGAZTO049531, GWHGAZTO078998, GWHGAZTO085455, GWHGAZTO096128

MapMan bin: Protein biosynthesis > aminoacyl-tRNA synthetase activities
Identifier: 17.2
Parent bin: Protein biosynthesis
Child terms with annotated genes: Protein biosynthesis > aminoacyl-tRNA synthetase activities > alanine-tRNA ligase (3); Protein biosynthesis > aminoacyl-tRNA synthetase activities > histidine-tRNA ligase (3); Protein biosynthesis > aminoacyl-tRNA synthetase activities > isoleucine-tRNA ligase (4); Protein biosynthesis > aminoacyl-tRNA synthetase activities > leucine-tRNA ligase (8); Protein biosynthesis > aminoacyl-tRNA synthetase activities > lysine-tRNA ligase (4); Protein biosynthesis > aminoacyl-tRNA synthetase activities > methionine-tRNA ligase (8); Protein biosynthesis > aminoacyl-tRNA synthetase activities > phenylalanine-tRNA ligase (2); Protein biosynthesis > aminoacyl-tRNA synthetase activities > phenylalanine-tRNA ligase heterodimer (4); Protein biosynthesis > aminoacyl-tRNA synthetase activities > proline-tRNA ligase (4); Protein biosynthesis > aminoacyl-tRNA synthetase activities > serine-tRNA ligase (4); Protein biosynthesis > aminoacyl-tRNA synthetase activities > threonine-tRNA ligase (3); Protein biosynthesis > aminoacyl-tRNA synthetase activities > arginine-tRNA ligase (2); Protein biosynthesis > aminoacyl-tRNA synthetase activities > tryptophan-tRNA ligase (7); Protein biosynthesis > aminoacyl-tRNA synthetase activities > tyrosine-tRNA ligase (9); Protein biosynthesis > aminoacyl-tRNA synthetase activities > valine-tRNA ligase (9); Protein biosynthesis > aminoacyl-tRNA synthetase activities > asparagine-tRNA ligase (6); Protein biosynthesis > aminoacyl-tRNA synthetase activities > aspartate-tRNA ligase (8); Protein biosynthesis > aminoacyl-tRNA synthetase activities > cysteine-tRNA ligase (5); Protein biosynthesis > aminoacyl-tRNA synthetase activities > glutamine-tRNA ligase (4); Protein biosynthesis > aminoacyl-tRNA synthetase activities > glutamate-tRNA ligase (6); Protein biosynthesis > aminoacyl-tRNA synthetase activities > glutamyl-tRNA-dependent amidotransferase complex (6); Protein biosynthesis > aminoacyl-tRNA synthetase activities > glycine-tRNA ligase (6)
